2763666.3 (emmamglass/ProbioticsAndWomensHealth): Pentose and glucuronate interconversions
Organism: Zhenhengia yiwuensis
17 reactions and 19 genes.
The model file names no subsystems; reactions are grouped by the subsystem or pathway that their identifiers have in BiGG, VMH, KEGG or MetaCyc, so a group may be only a fragment of its pathway.
The model names genes by KEGG entries, such as cew:EKH84_06055. These are probably homologs, not this organism's own genes.

- alpha-L-Arabinose ⇌ L-Ribulose in the cytosol. L-Arabinose aldose-ketose-isomerase (EC 5.3.1.4), encoded by cew:EKH84_06055.
- ATP + L-Ribulose ⇌ L-ribulose-5-phosphate + ADP + H+ in the cytosol. ATP:L-ribulose 5-phosphotransferase (EC 2.7.1.16), encoded by cew:EKH84_06060.
- L-ribulose-5-phosphate ⇌ L-Xylulose 5-phosphate in the cytosol. Ribulose Phosphate 3 Epimerase (EC 5.-.-.-, 5.1.3.1, 5.1.3.22), encoded by cthd:CDO33_00170 or cthd:CDO33_00440 or cso:CLS_00640 or ruk:A4V00_14635.
- L-ribulose-5-phosphate ⇌ D-Xylulose5-phosphate in the cytosol. L-ribulose-5-phosphate 4-epimerase (EC 5.1.3.4), encoded by cle:Clole_0503.
- ATP + D-Lyxulose ⇌ ADP + H+ + D-Xylulose5-phosphate in the cytosol. Xylulokinase (EC 2.7.1.17), encoded by cthd:CDO33_18970.
- Xylitol + NAD ⇌ D-Lyxulose + NADH + H+ in the cytosol. 2,3-cis-polyol(DPN) dehydrogenase (C3-5) (EC 1.1.1.9), encoded by cale:FDN13_09700.
- alpha-D-Xylose ⇌ D-Lyxulose in the cytosol. D-xylose aldose-ketose-isomerase (EC 5.3.1.5), encoded by cpy:Cphy_1219.
- L-Lyxulose + ATP ⇌ L-Xylulose 1-phosphate + ADP + H+ in the cytosol. Atp:L-Xylulose 1-Phosphotransferase (EC 2.7.1.5), encoded by tsh:Tsac_0208.
- beta-D-Xylose + NADP ⇌ D-Xylonolactone + NADPH + H+ in the cytosol. D-xylose:NADP+ 1-oxidoreductase (EC 1.1.1.179), encoded by pkb:B4V02_20495.
- alpha-D-Ribulose + ATP ⇌ ADP + H+ + D-Ribulose5-phosphate in the cytosol. ATP:D-ribulose 5-phosphotransferase (EC 2.7.1.16), encoded by cew:EKH84_06060.
- beta-D-Glucuronic acid ⇌ D-Fructuronate in the cytosol. D-glucuronate aldose-ketose-isomerase (EC 5.3.1.12), encoded by tmt:Tmath_1721.
- galacturonate ⇌ D-Tagaturonate in the cytosol. D-Galacturonate aldose-ketose-isomerase (EC 5.3.1.12), encoded by tmt:Tmath_1721.
- D-Mannonate → H2O + 2-keto-3-deoxygluconate in the cytosol. D-mannonate hydro-lyase (EC 4.2.1.8), encoded by roc:HF520_02580.
- 2-keto-3-deoxygluconate + NAD ⇌ 2,5-Diketo-3-deoxy-D-gluconate + NADH + H+ in the cytosol. 2-Dehydro-3-deoxy-D-gluconate:NAD+ 5-oxidoreductase (EC 1.1.1.125, 1.1.1.127), encoded by cate:C2869_03890 or swa:A284_11480.
- 5-Dehydro-4-deoxy-D-glucuronate ⇌ 2,5-Diketo-3-deoxy-D-gluconate in the cytosol. 5-Dehydro-4-deoxy-D-glucuronate ketol-isomerase (EC 5.3.1.17), encoded by bhan:CGC63_02120.
- 2,5-Dioxopentanoate + H2O + NADP ⇌ NADPH + 2-Oxoglutarate + 2 H+ in the cytosol. 2,5-dioxopentanoate:NADP+ 5-oxidoreductase (EC 1.2.1.26, 1.2.1.3), encoded by cew:EKH84_13050.
- UTP + Glucose-1-phosphate ⇌ PPi + UDP-glucose in the cytosol. GALU (EC 2.7.7.9), encoded by cle:Clole_3827.

Genes: cate:C2869_03890, swa:A284_11480, cthd:CDO33_00170, cthd:CDO33_00440, cso:CLS_00640, ruk:A4V00_14635, cew:EKH84_06055, cale:FDN13_09700, tsh:Tsac_0208, pkb:B4V02_20495, cew:EKH84_06060, cle:Clole_0503, cpy:Cphy_1219, tmt:Tmath_1721, cthd:CDO33_18970, roc:HF520_02580, cew:EKH84_13050, bhan:CGC63_02120, cle:Clole_3827